GSMUA_Achr1G15350_001 targets (part 4 of 4)
Musa acuminata, PlantRegMap

Method: promoter scan with the factor's binding motif, no further support

Genes with the motif in their promoter, continued:
GSMUA_Achr9G13810_001, GSMUA_AchrUn_randomG17740_001, GSMUA_Achr5G13690_001, GSMUA_Achr8G30030_001, GSMUA_Achr4G08150_001, GSMUA_Achr5G00680_001, GSMUA_Achr8G04560_001, GSMUA_AchrUn_randomG17600_001, GSMUA_Achr1G08920_001, GSMUA_Achr11G26220_001, GSMUA_Achr10G26170_001, GSMUA_Achr11G23410_001, GSMUA_Achr3G13190_001, GSMUA_Achr11G02420_001, GSMUA_Achr10G17380_001, GSMUA_Achr1G26390_001, GSMUA_Achr10G04950_001, GSMUA_Achr6G31220_001, GSMUA_Achr1G11510_001, GSMUA_Achr11G25750_001, GSMUA_Achr7G01220_001, GSMUA_Achr8G33590_001, GSMUA_Achr2G19350_001, GSMUA_Achr4G13690_001, GSMUA_Achr9G20410_001,
GSMUA_Achr11G22340_001, GSMUA_Achr6G33790_001, GSMUA_Achr11G07610_001, GSMUA_Achr11G25450_001, GSMUA_Achr6G27810_001, GSMUA_Achr7G01490_001, GSMUA_Achr4G05470_001, GSMUA_Achr5G22710_001, GSMUA_Achr1G00440_001, GSMUA_Achr9G07870_001, GSMUA_Achr3G05380_001, GSMUA_Achr3G06770_001, GSMUA_Achr10G06310_001, GSMUA_Achr8G08000_001, GSMUA_Achr9G15270_001, GSMUA_Achr1G14940_001, GSMUA_AchrUn_randomG14360_001, GSMUA_Achr5G04910_001, GSMUA_Achr1G05280_001, GSMUA_Achr11G20360_001, GSMUA_Achr8G18920_001, GSMUA_Achr1G13930_001, GSMUA_Achr7G08140_001, GSMUA_Achr5G07190_001, GSMUA_Achr8G04380_001,
GSMUA_Achr6G14680_001, GSMUA_Achr4G14160_001, GSMUA_Achr10G22760_001, GSMUA_Achr10G05530_001, GSMUA_Achr6G32610_001, GSMUA_Achr3G23870_001, GSMUA_Achr5G19440_001, GSMUA_Achr1G15880_001, GSMUA_Achr8G03870_001, GSMUA_AchrUn_randomG27590_001, GSMUA_Achr7G26930_001, GSMUA_Achr2G08610_001, GSMUA_Achr4G12940_001, GSMUA_Achr5G09200_001, GSMUA_Achr9G10900_001, GSMUA_AchrUn_randomG05070_001, GSMUA_Achr6G27650_001, GSMUA_Achr1G27920_001, GSMUA_Achr11G25570_001, GSMUA_Achr2G09210_001, GSMUA_Achr10G24790_001, GSMUA_Achr6G17340_001, GSMUA_Achr6G31170_001, GSMUA_Achr6G23522_001, GSMUA_Achr5G09160_001,
GSMUA_Achr9G27130_001, GSMUA_Achr6G04280_001, GSMUA_Achr7G02490_001, GSMUA_Achr7G05260_001, GSMUA_AchrUn_randomG14120_001, GSMUA_Achr7G11190_001, GSMUA_Achr4G08402_001, GSMUA_Achr4G02530_001, GSMUA_Achr3G02980_001, GSMUA_Achr4G33400_001, GSMUA_Achr8G08220_001, GSMUA_Achr6G24730_001, GSMUA_Achr6G32930_001, GSMUA_Achr6G35000_001, GSMUA_Achr3G24940_001, GSMUA_Achr11G18220_001, GSMUA_Achr9G19560_001, GSMUA_Achr1G16220_001, GSMUA_Achr6G16660_001, GSMUA_Achr6G19770_001, GSMUA_Achr8G19850_001, GSMUA_Achr8G05530_001, GSMUA_Achr4G14940_001, GSMUA_Achr7G09620_001, GSMUA_Achr8G11980_001,
GSMUA_Achr11G14710_001, GSMUA_Achr5G13230_001, GSMUA_Achr8G05930_001, GSMUA_Achr5G14900_001, GSMUA_Achr11G09260_001, GSMUA_Achr5G15970_001, GSMUA_AchrUn_randomG00800_001, GSMUA_Achr8G17940_001, GSMUA_Achr8G27640_001, GSMUA_Achr6G11480_001, GSMUA_Achr4G07480_001, GSMUA_Achr11G03320_001, GSMUA_Achr7G22060_001, GSMUA_Achr8G05260_001, GSMUA_Achr11G15810_001, GSMUA_Achr9G16820_001, GSMUA_Achr6G22810_001, GSMUA_Achr9G27720_001, GSMUA_Achr8G05380_001, GSMUA_AchrUn_randomG06010_001, GSMUA_Achr11G03450_001, GSMUA_Achr10G03210_001, GSMUA_AchrUn_randomG12570_001, GSMUA_Achr4G17190_001, GSMUA_Achr1G00190_001,
GSMUA_Achr5G12280_001, GSMUA_Achr4G29320_001, GSMUA_Achr2G01660_001, GSMUA_Achr4G24630_001, GSMUA_Achr4G04250_001, GSMUA_AchrUn_randomG07690_001, GSMUA_Achr9G08100_001, GSMUA_Achr9G26680_001, GSMUA_Achr4G30790_001, GSMUA_Achr10G13320_001, GSMUA_Achr5G10330_001, GSMUA_Achr10G18240_001, GSMUA_Achr7G19110_001, GSMUA_Achr6G16430_001, GSMUA_AchrUn_randomG11100_001, GSMUA_Achr4G27480_001, GSMUA_Achr9G22750_001, GSMUA_Achr6G14800_001, GSMUA_Achr2G04960_001, GSMUA_Achr5G18720_001, GSMUA_Achr7G23590_001, GSMUA_Achr10G04860_001, GSMUA_Achr1G19430_001, GSMUA_Achr3G26360_001, GSMUA_Achr8G14010_001,
GSMUA_Achr1G17030_001, GSMUA_Achr10G25190_001, GSMUA_Achr9G05370_001, GSMUA_Achr2G04920_001, GSMUA_Achr1G12210_001, GSMUA_Achr9G19860_001, GSMUA_AchrUn_randomG09980_001, GSMUA_Achr11G17970_001, GSMUA_Achr4G32610_001, GSMUA_Achr1G21390_001, GSMUA_AchrUn_randomG17430_001, GSMUA_Achr11G14040_001, GSMUA_Achr7G25100_001, GSMUA_Achr10G30690_001, GSMUA_Achr6G31450_001, GSMUA_Achr3G29710_001, GSMUA_Achr1G01720_001, GSMUA_Achr6G29280_001, GSMUA_AchrUn_randomG01470_001, GSMUA_Achr9G00910_001, GSMUA_Achr6G31420_001, GSMUA_Achr7G09960_001, GSMUA_Achr1G14050_001, GSMUA_AchrUn_randomG06490_001, GSMUA_Achr9G11510_001,
GSMUA_Achr8G19890_001, GSMUA_Achr7G12980_001, GSMUA_Achr6G15800_001, GSMUA_Achr10G25480_001, GSMUA_Achr4G11570_001, GSMUA_Achr10G21240_001, GSMUA_Achr7G05450_001, GSMUA_Achr1G25670_001, GSMUA_Achr1G04350_001, GSMUA_Achr11G25580_001, GSMUA_Achr8G27200_001, GSMUA_Achr8G23700_001, GSMUA_Achr3G03380_001, GSMUA_Achr1G11550_001, GSMUA_Achr8G26130_001, GSMUA_Achr3G23990_001, GSMUA_Achr10G09470_001, GSMUA_Achr9G22710_001, GSMUA_AchrUn_randomG14630_001, GSMUA_Achr8G15080_001, GSMUA_Achr1G07460_001, GSMUA_Achr2G23030_001, GSMUA_Achr5G25980_001, GSMUA_Achr7G06020_001, GSMUA_Achr2G18350_001,
GSMUA_Achr4G28160_001, GSMUA_AchrUn_randomG19740_001, GSMUA_Achr1G11200_001, GSMUA_Achr3G23050_001, GSMUA_Achr6G04010_001, GSMUA_Achr11G04260_001, GSMUA_Achr9G30370_001, GSMUA_Achr1G18240_001, GSMUA_Achr3G21960_001, GSMUA_Achr8G05220_001, GSMUA_Achr1G00380_001, GSMUA_Achr8G28760_001, GSMUA_Achr4G28520_001, GSMUA_Achr4G06510_001, GSMUA_Achr6G14220_001, GSMUA_Achr9G16140_001, GSMUA_Achr9G06770_001, GSMUA_Achr4G04110_001, GSMUA_Achr7G26460_001, GSMUA_Achr8G19630_001, GSMUA_Achr6G06130_001, GSMUA_Achr10G04370_001, GSMUA_Achr7G17860_001, GSMUA_Achr1G02630_001, GSMUA_Achr6G06482_001,
GSMUA_Achr6G26500_001, GSMUA_Achr5G29040_001, GSMUA_Achr10G08820_001, GSMUA_Achr10G15990_001, GSMUA_Achr8G17020_001, GSMUA_Achr9G17440_001, GSMUA_Achr2G19920_001, GSMUA_Achr9G01670_001, GSMUA_Achr4G23890_001, GSMUA_Achr6G14480_001, GSMUA_AchrUn_randomG04300_001, GSMUA_Achr4G26710_001, GSMUA_Achr6G34140_001, GSMUA_Achr10G24620_001, GSMUA_Achr6G15280_001, GSMUA_Achr4G27760_001, GSMUA_Achr4G10790_001, GSMUA_Achr2G12400_001, GSMUA_Achr6G13000_001, GSMUA_Achr3G10000_001, GSMUA_Achr9G13590_001, GSMUA_AchrUn_randomG04340_001, GSMUA_Achr10G03220_001, GSMUA_Achr7G02230_001, GSMUA_Achr2G06060_001,
GSMUA_Achr8G22550_001, GSMUA_Achr5G08480_001, GSMUA_Achr10G21570_001, GSMUA_AchrUn_randomG28730_001, GSMUA_Achr11G10950_001, GSMUA_Achr4G07720_001, GSMUA_Achr1G13660_001, GSMUA_Achr9G20740_001, GSMUA_Achr11G17390_001, GSMUA_Achr8G27970_001, GSMUA_Achr11G04950_001, GSMUA_Achr2G16090_001, GSMUA_Achr2G12040_001, GSMUA_Achr4G31380_001, GSMUA_Achr8G23840_001, GSMUA_Achr10G28830_001, GSMUA_Achr1G07470_001, GSMUA_Achr11G22700_001, GSMUA_AchrUn_randomG11820_001, GSMUA_Achr8G16730_001, GSMUA_Achr6G07780_001, GSMUA_Achr11G07280_001, GSMUA_Achr7G05930_001, GSMUA_Achr7G04660_001, GSMUA_AchrUn_randomG21160_001,
GSMUA_Achr7G13830_001, GSMUA_Achr7G01860_001, GSMUA_Achr11G03060_001, GSMUA_Achr1G12910_001, GSMUA_Achr9G30010_001, GSMUA_Achr5G20480_001, GSMUA_Achr11G01590_001, GSMUA_Achr7G24210_001, GSMUA_Achr9G27370_001, GSMUA_Achr11G13100_001, GSMUA_Achr8G03020_001, GSMUA_Achr6G01260_001, GSMUA_Achr1G21970_001, GSMUA_Achr5G27520_001, GSMUA_Achr8G25370_001, GSMUA_Achr1G26790_001, GSMUA_Achr3G05880_001, GSMUA_Achr9G25560_001, GSMUA_Achr10G18450_001, GSMUA_Achr7G17640_001, GSMUA_Achr5G05120_001, GSMUA_Achr3G30710_001, GSMUA_Achr9G09070_001, GSMUA_Achr11G07840_001, GSMUA_Achr7G17410_001,
GSMUA_Achr6G00910_001, GSMUA_Achr2G11270_001, GSMUA_Achr6G23540_001, GSMUA_Achr6G32920_001, GSMUA_Achr5G22560_001, GSMUA_Achr2G14940_001, GSMUA_Achr10G22340_001, GSMUA_Achr1G13330_001, GSMUA_Achr1G25890_001, GSMUA_Achr3G06390_001, GSMUA_Achr7G07730_001, GSMUA_Achr9G22790_001, GSMUA_Achr5G20770_001, GSMUA_Achr6G11810_001, GSMUA_Achr4G24910_001, GSMUA_Achr8G21860_001, GSMUA_Achr7G15190_001, GSMUA_Achr1G14540_001, GSMUA_AchrUn_randomG12250_001, GSMUA_Achr6G11080_001, GSMUA_Achr11G23030_001, GSMUA_Achr11G12590_001, GSMUA_Achr4G21160_001, GSMUA_AchrUn_randomG10850_001, GSMUA_Achr8G07280_001,
GSMUA_Achr8G22130_001, GSMUA_AchrUn_randomG03250_001, GSMUA_Achr11G14010_001, GSMUA_Achr8G11010_001, GSMUA_Achr6G11550_001, GSMUA_Achr11G16340_001, GSMUA_Achr8G31970_001, GSMUA_Achr11G13090_001, GSMUA_Achr10G22500_001, GSMUA_Achr5G09140_001, GSMUA_Achr6G30510_001, GSMUA_Achr8G02620_001, GSMUA_Achr3G15430_001, GSMUA_Achr6G30410_001, GSMUA_Achr2G12470_001, GSMUA_Achr11G10180_001, GSMUA_Achr5G11380_001, GSMUA_Achr8G21220_001, GSMUA_Achr4G12800_001, GSMUA_Achr2G05680_001, GSMUA_Achr3G31180_001, GSMUA_Achr10G08560_001, GSMUA_Achr3G18370_001, GSMUA_Achr11G07650_001, GSMUA_Achr6G06480_001,
GSMUA_Achr8G22860_001, GSMUA_Achr3G13000_001, GSMUA_Achr8G22080_001, GSMUA_AchrUn_randomG11620_001, GSMUA_Achr4G01210_001, GSMUA_Achr4G28500_001, GSMUA_AchrUn_randomG11110_001, GSMUA_Achr9G25890_001, GSMUA_AchrUn_randomG22620_001, GSMUA_Achr1G14090_001, GSMUA_Achr7G08420_001, GSMUA_Achr10G11160_001, GSMUA_Achr7G01840_001, GSMUA_Achr1G06250_001, GSMUA_Achr10G27920_001, GSMUA_Achr2G13480_001, GSMUA_Achr4G18880_001, GSMUA_Achr11G12500_001, GSMUA_Achr10G10200_001, GSMUA_Achr5G14840_001, GSMUA_Achr11G16630_001, GSMUA_Achr8G19270_001, GSMUA_Achr5G06460_001, GSMUA_Achr6G15393_001, GSMUA_Achr8G04850_001,
GSMUA_Achr9G10620_001, GSMUA_Achr2G07590_001, GSMUA_Achr9G15120_001, GSMUA_Achr10G30320_001, GSMUA_Achr10G29610_001, GSMUA_Achr10G19590_001, GSMUA_Achr2G17670_001, GSMUA_Achr11G07710_001, GSMUA_Achr7G07850_001, GSMUA_Achr3G28460_001, GSMUA_Achr11G21920_001, GSMUA_Achr11G12360_001, GSMUA_Achr8G07810_001, GSMUA_Achr7G00790_001, GSMUA_Achr5G21670_001, GSMUA_Achr10G01270_001, GSMUA_Achr5G19350_001, GSMUA_Achr9G30560_001, GSMUA_Achr9G30020_001, GSMUA_AchrUn_randomG27660_001, GSMUA_Achr3G20860_001, GSMUA_Achr4G29370_001, GSMUA_Achr8G34460_001, GSMUA_Achr9G07030_001, GSMUA_Achr3G28270_001,
GSMUA_Achr11G00570_001, GSMUA_Achr2G06090_001, GSMUA_Achr8G01280_001, GSMUA_Achr3G26700_001, GSMUA_Achr1G21410_001, GSMUA_Achr6G20710_001, GSMUA_Achr8G05250_001, GSMUA_Achr10G11990_001, GSMUA_Achr5G03750_001, GSMUA_Achr5G23210_001, GSMUA_Achr6G09800_001, GSMUA_Achr3G17020_001, GSMUA_Achr4G10420_001, GSMUA_Achr4G24450_001, GSMUA_Achr11G01190_001, GSMUA_Achr4G26290_001, GSMUA_Achr7G26170_001, GSMUA_Achr4G28930_001, GSMUA_Achr7G06670_001, GSMUA_Achr11G01340_001, GSMUA_Achr7G09310_001, GSMUA_Achr5G15710_001, GSMUA_Achr2G13810_001, GSMUA_AchrUn_randomG27640_001, GSMUA_Achr8G31040_001,
GSMUA_Achr8G21190_001, GSMUA_Achr5G15120_001, GSMUA_Achr2G09250_001, GSMUA_Achr7G25010_001, GSMUA_Achr9G06870_001, GSMUA_Achr3G08740_001, GSMUA_Achr7G17430_001, GSMUA_Achr8G31790_001, GSMUA_Achr6G29560_001, GSMUA_Achr11G12060_001, GSMUA_Achr4G24100_001, GSMUA_Achr6G27110_001, GSMUA_Achr3G29620_001, GSMUA_Achr2G04540_001, GSMUA_Achr3G00510_001, GSMUA_Achr6G34980_001, GSMUA_Achr4G12520_001, GSMUA_Achr11G08500_001, GSMUA_Achr9G24280_001, GSMUA_Achr11G21620_001, GSMUA_Achr9G30890_001, GSMUA_Achr4G05860_001, GSMUA_Achr10G09290_001, GSMUA_Achr10G01020_001, GSMUA_Achr1G17520_001,
GSMUA_Achr4G09860_001, GSMUA_Achr3G09930_001, GSMUA_Achr3G21190_001, GSMUA_Achr2G11860_001, GSMUA_Achr9G20360_001, GSMUA_Achr6G02980_001, GSMUA_Achr9G16350_001, GSMUA_Achr7G03990_001, GSMUA_Achr2G15320_001, GSMUA_Achr7G10100_001, GSMUA_Achr10G07260_001, GSMUA_Achr2G16450_001, GSMUA_Achr10G22070_001, GSMUA_Achr3G09320_001, GSMUA_Achr8G16130_001, GSMUA_Achr1G23540_001, GSMUA_Achr1G03870_001, GSMUA_Achr4G27260_001, GSMUA_Achr7G14640_001, GSMUA_Achr4G33010_001, GSMUA_Achr4G16330_001, GSMUA_Achr8G13240_001, GSMUA_AchrUn_randomG17390_001, GSMUA_Achr11G12670_001, GSMUA_Achr10G19170_001,
GSMUA_Achr11G00270_001, GSMUA_Achr9G00430_001, GSMUA_Achr4G17690_001, GSMUA_Achr6G29410_001, GSMUA_Achr9G12370_001, GSMUA_Achr6G26390_001, GSMUA_Achr3G07040_001, GSMUA_Achr5G02200_001, GSMUA_Achr3G29134_001, GSMUA_Achr7G04020_001, GSMUA_Achr10G20460_001, GSMUA_Achr6G32500_001, GSMUA_Achr11G21490_001, GSMUA_Achr5G09130_001, GSMUA_Achr11G06292_001, GSMUA_Achr6G29620_001, GSMUA_Achr11G07700_001, GSMUA_Achr2G20300_001, GSMUA_Achr4G21000_001, GSMUA_Achr7G12220_001, GSMUA_Achr9G10330_001, GSMUA_Achr1G13420_001, GSMUA_Achr2G05990_001, GSMUA_Achr6G29420_001, GSMUA_Achr4G33190_001,
GSMUA_Achr9G03090_001, GSMUA_Achr9G23580_001, GSMUA_Achr2G17150_001, GSMUA_Achr6G04850_001, GSMUA_Achr8G28320_001, GSMUA_Achr7G04750_001, GSMUA_Achr6G02370_001, GSMUA_Achr11G24440_001, GSMUA_Achr5G27500_001, GSMUA_Achr4G19960_001, GSMUA_Achr4G14980_001, GSMUA_Achr10G05630_001, GSMUA_Achr10G05650_001, GSMUA_Achr11G04110_001, GSMUA_Achr8G03030_001, GSMUA_Achr11G18900_001, GSMUA_Achr11G06060_001, GSMUA_Achr4G29000_001, GSMUA_Achr8G06720_001, GSMUA_Achr5G02470_001, GSMUA_Achr11G26410_001, GSMUA_Achr7G00160_001, GSMUA_Achr5G08220_001, GSMUA_Achr4G26720_001, GSMUA_Achr1G05890_001,
GSMUA_Achr8G25460_001, GSMUA_Achr7G04130_001, GSMUA_Achr2G13670_001, GSMUA_Achr6G14280_001, GSMUA_Achr5G08370_001, GSMUA_Achr5G02420_001, GSMUA_Achr9G28070_001, GSMUA_AchrUn_randomG14060_001, GSMUA_Achr4G04490_001, GSMUA_Achr3G03640_001, GSMUA_Achr4G08580_001, GSMUA_Achr5G22420_001, GSMUA_Achr3G09020_001, GSMUA_Achr9G18370_001, GSMUA_Achr1G26710_001, GSMUA_Achr2G21960_001, GSMUA_Achr4G28870_001, GSMUA_Achr4G24360_001, GSMUA_Achr7G26820_001, GSMUA_Achr10G18510_001, GSMUA_Achr2G16680_001, GSMUA_Achr6G22450_001, GSMUA_Achr6G16250_001, GSMUA_Achr8G33750_001, GSMUA_Achr4G16980_001,
GSMUA_AchrUn_randomG19630_001, GSMUA_Achr4G01870_001, GSMUA_Achr7G03150_001, GSMUA_Achr7G20870_001, GSMUA_Achr8G18350_001, GSMUA_Achr10G13340_001, GSMUA_Achr8G00090_001, GSMUA_Achr6G32730_001, GSMUA_Achr8G31700_001, GSMUA_Achr5G25670_001, GSMUA_AchrUn_randomG04930_001, GSMUA_Achr10G09750_001, GSMUA_Achr8G28030_001, GSMUA_Achr5G05500_001, GSMUA_Achr3G03990_001, GSMUA_Achr3G11820_001, GSMUA_Achr8G20670_001, GSMUA_Achr10G23250_001, GSMUA_Achr7G05770_001, GSMUA_Achr11G17150_001, GSMUA_Achr11G15210_001, GSMUA_Achr11G11100_001, GSMUA_Achr7G20880_001, GSMUA_Achr1G10900_001, GSMUA_Achr9G10630_001,
GSMUA_Achr6G31970_001, GSMUA_Achr2G14120_001, GSMUA_Achr8G13910_001, GSMUA_AchrUn_randomG02570_001, GSMUA_Achr4G07370_001, GSMUA_Achr4G32960_001, GSMUA_Achr9G16180_001, GSMUA_Achr11G05340_001, GSMUA_Achr2G13360_001, GSMUA_Achr11G12100_001, GSMUA_Achr10G07480_001, GSMUA_Achr5G11230_001, GSMUA_Achr1G17440_001, GSMUA_AchrUn_randomG12040_001, GSMUA_Achr9G04490_001, GSMUA_Achr8G02130_001, GSMUA_Achr11G19330_001, GSMUA_Achr11G13480_001, GSMUA_Achr10G16730_001, GSMUA_Achr10G06670_001, GSMUA_Achr4G08680_001, GSMUA_Achr6G33250_001, GSMUA_Achr11G23720_001, GSMUA_Achr8G06880_001, GSMUA_Achr8G02530_001,
GSMUA_Achr5G07050_001, GSMUA_Achr8G07800_001, GSMUA_Achr6G14240_001, GSMUA_AchrUn_randomG17440_001, GSMUA_Achr6G22390_001, GSMUA_Achr6G13400_001, GSMUA_Achr8G18150_001, GSMUA_Achr8G03110_001, GSMUA_Achr1G03200_001, GSMUA_Achr6G01270_001, GSMUA_Achr3G16870_001, GSMUA_Achr11G06160_001, GSMUA_Achr3G25380_001, GSMUA_Achr3G01920_001, GSMUA_Achr6G05760_001, GSMUA_Achr10G18010_001, GSMUA_Achr2G21530_001, GSMUA_Achr1G04500_001, GSMUA_Achr6G11680_001, GSMUA_Achr9G09260_001, GSMUA_Achr1G11660_001, GSMUA_Achr10G07910_001, GSMUA_Achr5G07140_001, GSMUA_Achr8G32580_001, GSMUA_Achr1G15650_001,
GSMUA_Achr2G12090_001, GSMUA_Achr3G10210_001, GSMUA_Achr10G23370_001, GSMUA_Achr8G24410_001, GSMUA_Achr1G11170_001, GSMUA_Achr10G05420_001, GSMUA_Achr10G28540_001, GSMUA_Achr7G00890_001, GSMUA_Achr2G05380_001, GSMUA_AchrUn_randomG07560_001, GSMUA_Achr6G30930_001, GSMUA_Achr2G16660_001, GSMUA_Achr4G17120_001, GSMUA_Achr4G20460_001, GSMUA_Achr10G09860_001, GSMUA_Achr3G03920_001, GSMUA_Achr8G05090_001, GSMUA_Achr4G02380_001, GSMUA_Achr3G12960_001, GSMUA_Achr3G13710_001, GSMUA_Achr2G06310_001, GSMUA_Achr5G29360_001, GSMUA_Achr11G06300_001, GSMUA_Achr2G22630_001, GSMUA_Achr11G05520_001,
GSMUA_Achr1G04170_001, GSMUA_Achr11G18540_001, GSMUA_Achr4G20230_001, GSMUA_Achr2G14450_001, GSMUA_Achr10G16030_001, GSMUA_AchrUn_randomG21310_001, GSMUA_Achr3G26840_001, GSMUA_AchrUn_randomG02960_001, GSMUA_Achr4G18750_001, GSMUA_AchrUn_randomG10250_001, GSMUA_AchrUn_randomG13090_001, GSMUA_Achr1G14680_001, GSMUA_Achr7G03780_001, GSMUA_Achr8G15590_001, GSMUA_Achr8G32050_001, GSMUA_Achr5G12870_001, GSMUA_AchrUn_randomG27460_001, GSMUA_Achr11G12480_001, GSMUA_Achr11G01880_001, GSMUA_Achr9G17660_001, GSMUA_Achr10G11840_001, GSMUA_AchrUn_randomG16800_001, GSMUA_AchrUn_randomG08730_001, GSMUA_Achr8G04110_001, GSMUA_Achr1G20000_001,
GSMUA_Achr5G20050_001, GSMUA_Achr11G11190_001, GSMUA_Achr9G07220_001, GSMUA_Achr2G11680_001, GSMUA_Achr6G12790_001, GSMUA_Achr11G08970_001, GSMUA_Achr5G04550_001, GSMUA_Achr5G03720_001, GSMUA_Achr2G09790_001, GSMUA_Achr1G14210_001, GSMUA_Achr2G18960_001, GSMUA_Achr1G08850_001, GSMUA_Achr10G13820_001, GSMUA_Achr7G20570_001, GSMUA_Achr7G23890_001, GSMUA_Achr6G26990_001, GSMUA_Achr11G04180_001, GSMUA_Achr11G22880_001, GSMUA_Achr7G25670_001, GSMUA_Achr10G30510_001, GSMUA_Achr10G10680_001, GSMUA_Achr8G26410_001, GSMUA_Achr10G02650_001, GSMUA_AchrUn_randomG10700_001, GSMUA_Achr4G32760_001,
GSMUA_Achr8G17260_001, GSMUA_Achr11G07210_001, GSMUA_Achr8G28550_001, GSMUA_Achr5G10370_001, GSMUA_AchrUn_randomG07390_001, GSMUA_AchrUn_randomG22600_001, GSMUA_Achr3G03440_001, GSMUA_Achr9G20670_001, GSMUA_Achr4G02190_001, GSMUA_Achr4G32680_001, GSMUA_Achr2G02090_001, GSMUA_Achr11G26300_001, GSMUA_Achr2G11050_001, GSMUA_Achr3G25130_001, GSMUA_Achr3G05640_001, GSMUA_Achr2G20270_001, GSMUA_Achr2G02240_001, GSMUA_Achr5G09230_001, GSMUA_Achr9G07850_001, GSMUA_Achr3G09540_001, GSMUA_Achr9G04720_001, GSMUA_Achr7G03860_001, GSMUA_Achr2G15270_001, GSMUA_AchrUn_randomG15540_001, GSMUA_Achr6G21590_001,
GSMUA_AchrUn_randomG20620_001, GSMUA_Achr5G12460_001, GSMUA_Achr1G20600_001, GSMUA_AchrUn_randomG18870_001, GSMUA_Achr10G09010_001, GSMUA_Achr8G17850_001, GSMUA_Achr8G01800_001, GSMUA_Achr11G23330_001, GSMUA_Achr4G11250_001, GSMUA_Achr6G14560_001, GSMUA_Achr4G04630_001, GSMUA_Achr8G05940_001, GSMUA_Achr7G21700_001, GSMUA_Achr1G07930_001, GSMUA_Achr9G10040_001, GSMUA_Achr11G09380_001, GSMUA_Achr7G22460_001, GSMUA_AchrUn_randomG22490_001, GSMUA_Achr5G29010_001, GSMUA_Achr6G01020_001, GSMUA_Achr7G11940_001, GSMUA_Achr9G16010_001, GSMUA_Achr9G23520_001, GSMUA_Achr4G05430_001, GSMUA_Achr1G04330_001,
GSMUA_Achr10G11930_001, GSMUA_Achr6G02570_001, GSMUA_Achr2G01230_001, GSMUA_Achr4G08290_001, GSMUA_Achr7G07760_001, GSMUA_Achr5G02910_001, GSMUA_Achr11G25600_001, GSMUA_Achr1G23430_001, GSMUA_Achr6G21140_001, GSMUA_Achr11G22910_001, GSMUA_AchrUn_randomG17420_001, GSMUA_Achr3G29980_001, GSMUA_Achr4G28900_001, GSMUA_Achr8G12130_001, GSMUA_Achr7G13490_001, GSMUA_Achr8G12110_001, GSMUA_Achr9G26320_001, GSMUA_Achr2G09060_001, GSMUA_Achr1G12670_001, GSMUA_Achr5G03320_001, GSMUA_Achr3G13110_001, GSMUA_Achr7G24470_001, GSMUA_Achr4G27180_001, GSMUA_Achr2G16060_001, GSMUA_Achr1G17670_001,
GSMUA_Achr7G05180_001, GSMUA_Achr5G10610_001, GSMUA_Achr9G17730_001, GSMUA_Achr2G15360_001, GSMUA_Achr8G01850_001, GSMUA_AchrUn_randomG27160_001, GSMUA_Achr11G15490_001, GSMUA_Achr2G13190_001, GSMUA_Achr4G28510_001, GSMUA_Achr2G09040_001, GSMUA_Achr3G08640_001, GSMUA_Achr3G25110_001, GSMUA_Achr1G13240_001, GSMUA_Achr2G04010_001, GSMUA_Achr6G16140_001, GSMUA_Achr11G24700_001, GSMUA_Achr7G03430_001, GSMUA_Achr6G18760_001, GSMUA_Achr4G32990_001, GSMUA_Achr1G14710_001, GSMUA_Achr6G11850_001, GSMUA_Achr8G18580_001, GSMUA_Achr8G04520_001, GSMUA_Achr2G06290_001, GSMUA_Achr9G26200_001,
GSMUA_Achr11G23650_001, GSMUA_Achr2G10480_001, GSMUA_Achr7G26970_001, GSMUA_Achr5G12240_001, GSMUA_Achr1G09840_001, GSMUA_Achr11G07750_001, GSMUA_Achr2G09160_001, GSMUA_Achr10G26470_001, GSMUA_Achr8G21680_001, GSMUA_Achr9G11570_001, GSMUA_Achr10G28940_001, GSMUA_AchrUn_randomG22740_001, GSMUA_Achr2G14720_001, GSMUA_Achr11G14220_001, GSMUA_Achr5G26170_001, GSMUA_Achr8G19390_001, GSMUA_Achr5G16140_001, GSMUA_Achr4G09550_001, GSMUA_Achr6G02760_001, GSMUA_Achr9G03300_001, GSMUA_Achr9G05590_001, GSMUA_Achr3G11990_001, GSMUA_Achr10G07040_001, GSMUA_Achr3G13070_001, GSMUA_Achr7G02220_001,
GSMUA_Achr4G02310_001, GSMUA_Achr6G10770_001, GSMUA_Achr10G14570_001, GSMUA_Achr6G12370_001, GSMUA_Achr1G21850_001, GSMUA_Achr9G27280_001, GSMUA_Achr8G20850_001, GSMUA_AchrUn_randomG17930_001, GSMUA_Achr3G14600_001, GSMUA_Achr6G01790_001, GSMUA_Achr8G27840_001, GSMUA_Achr1G05840_001, GSMUA_Achr9G13030_001, GSMUA_Achr4G14860_001, GSMUA_Achr10G19110_001, GSMUA_Achr4G20400_001, GSMUA_Achr11G13320_001, GSMUA_Achr6G12150_001, GSMUA_Achr1G15950_001, GSMUA_Achr10G21250_001, GSMUA_Achr6G28790_001, GSMUA_Achr4G05000_001, GSMUA_Achr8G23210_001, GSMUA_Achr9G13200_001, GSMUA_AchrUn_randomG12490_001,
GSMUA_Achr3G06210_001, GSMUA_Achr10G09460_001, GSMUA_Achr2G17233_001, GSMUA_Achr5G08970_001, GSMUA_Achr8G13390_001, GSMUA_Achr3G06020_001, GSMUA_Achr10G29650_001, GSMUA_Achr6G18130_001, GSMUA_Achr4G06260_001, GSMUA_Achr2G22260_001, GSMUA_Achr7G11640_001, GSMUA_Achr1G07830_001, GSMUA_Achr1G12880_001, GSMUA_Achr11G21400_001, GSMUA_Achr8G29190_001, GSMUA_Achr4G25640_001, GSMUA_Achr8G10380_001, GSMUA_Achr4G27230_001, GSMUA_Achr3G18290_001, GSMUA_Achr6G15650_001, GSMUA_Achr5G01820_001, GSMUA_Achr11G01130_001, GSMUA_Achr8G03530_001, GSMUA_Achr8G07410_001, GSMUA_Achr1G15620_001,
GSMUA_Achr2G20650_001, GSMUA_Achr7G02800_001, GSMUA_Achr10G27810_001, GSMUA_Achr1G19840_001, GSMUA_Achr2G20200_001, GSMUA_Achr6G35670_001, GSMUA_Achr6G23590_001, GSMUA_Achr4G05630_001, GSMUA_Achr1G27490_001, GSMUA_Achr8G25240_001, GSMUA_Achr3G10010_001, GSMUA_Achr2G11350_001, GSMUA_Achr11G25280_001, GSMUA_Achr6G21410_001, GSMUA_Achr2G00990_001, GSMUA_Achr10G21450_001, GSMUA_Achr10G23870_001, GSMUA_Achr3G26000_001, GSMUA_Achr7G05890_001, GSMUA_Achr3G20010_001, GSMUA_Achr4G06460_001, GSMUA_Achr10G27650_001, GSMUA_Achr5G20650_001, GSMUA_Achr4G16200_001, GSMUA_Achr2G03600_001,
GSMUA_Achr8G12060_001, GSMUA_Achr10G12590_001, GSMUA_Achr6G05610_001, GSMUA_Achr5G01720_001, GSMUA_Achr1G08420_001, GSMUA_Achr5G07520_001, GSMUA_AchrUn_randomG17450_001, GSMUA_Achr9G12870_001, GSMUA_Achr10G22860_001, GSMUA_Achr5G27020_001, GSMUA_AchrUn_randomG01260_001, GSMUA_Achr4G28990_001, GSMUA_Achr8G18860_001, GSMUA_Achr10G26130_001, GSMUA_Achr6G06110_001, GSMUA_Achr7G19000_001, GSMUA_Achr3G26160_001, GSMUA_Achr10G02490_001, GSMUA_Achr11G21630_001, GSMUA_Achr4G18310_001, GSMUA_Achr6G30700_001, GSMUA_Achr10G26410_001, GSMUA_Achr1G18580_001, GSMUA_Achr3G21790_001, GSMUA_Achr9G19330_001,
GSMUA_Achr6G26380_001, GSMUA_Achr3G22940_001, GSMUA_AchrUn_randomG25860_001, GSMUA_AchrUn_randomG23280_001, GSMUA_Achr4G04640_001, GSMUA_Achr2G17340_001, GSMUA_Achr6G03230_001, GSMUA_Achr9G04370_001, GSMUA_Achr2G16980_001, GSMUA_Achr8G14870_001, GSMUA_Achr5G29400_001, GSMUA_Achr5G07590_001, GSMUA_Achr7G08210_001, GSMUA_Achr3G10670_001, GSMUA_Achr10G07240_001, GSMUA_Achr6G06240_001, GSMUA_Achr1G02870_001, GSMUA_Achr6G13580_001, GSMUA_AchrUn_randomG16990_001, GSMUA_Achr8G08150_001, GSMUA_Achr3G31700_001, GSMUA_Achr8G25470_001, GSMUA_Achr9G30530_001, GSMUA_Achr8G24350_001, GSMUA_Achr1G13880_001,
GSMUA_Achr3G13200_001, GSMUA_Achr7G20800_001, GSMUA_Achr11G13770_001, GSMUA_Achr10G09600_001, GSMUA_Achr7G21260_001, GSMUA_Achr3G28510_001, GSMUA_Achr9G06270_001, GSMUA_Achr8G18480_001, GSMUA_Achr11G00440_001, GSMUA_Achr9G29080_001, GSMUA_Achr3G25650_001, GSMUA_Achr10G21080_001, GSMUA_Achr11G14300_001, GSMUA_Achr6G06910_001, GSMUA_Achr1G04390_001, GSMUA_AchrUn_randomG23230_001, GSMUA_Achr3G05340_001, GSMUA_Achr10G05410_001, GSMUA_Achr11G19160_001, GSMUA_Achr2G18260_001, GSMUA_AchrUn_randomG09420_001, GSMUA_Achr3G02880_001, GSMUA_Achr6G23710_001, GSMUA_Achr2G19970_001, GSMUA_Achr10G22850_001,
GSMUA_Achr8G11680_001, GSMUA_Achr10G06370_001, GSMUA_Achr3G02460_001, GSMUA_Achr5G22990_001, GSMUA_Achr9G19630_001, GSMUA_Achr7G27660_001, GSMUA_Achr4G07460_001, GSMUA_Achr3G18270_001, GSMUA_Achr8G25400_001, GSMUA_Achr5G12430_001, GSMUA_Achr2G15670_001, GSMUA_Achr11G20510_001, GSMUA_Achr8G28640_001, GSMUA_AchrUn_randomG21240_001, GSMUA_Achr2G05900_001, GSMUA_Achr7G00670_001, GSMUA_Achr10G07490_001, GSMUA_AchrUn_randomG10930_001, GSMUA_Achr6G21850_001, GSMUA_Achr4G31950_001, GSMUA_Achr7G21022_001, GSMUA_Achr1G12040_001, GSMUA_Achr1G23550_001, GSMUA_AchrUn_randomG22640_001, GSMUA_Achr9G24610_001,
GSMUA_Achr9G18770_001, GSMUA_Achr8G25090_001, GSMUA_Achr3G03020_001, GSMUA_Achr3G24150_001, GSMUA_AchrUn_randomG26880_001, GSMUA_Achr10G24020_001, GSMUA_Achr7G17560_001, GSMUA_Achr8G22890_001, GSMUA_Achr2G15470_001, GSMUA_Achr1G21900_001, GSMUA_Achr6G33220_001, GSMUA_Achr6G00250_001, GSMUA_Achr4G06390_001, GSMUA_Achr3G13150_001, GSMUA_AchrUn_randomG08340_001, GSMUA_Achr8G22720_001, GSMUA_Achr4G00480_001, GSMUA_Achr10G14180_001, GSMUA_Achr5G15470_001, GSMUA_Achr4G26000_001, GSMUA_Achr7G16210_001, GSMUA_Achr7G13730_001, GSMUA_Achr6G07020_001, GSMUA_Achr6G35920_001, GSMUA_Achr8G13160_001
